FAD biosynthesis in Campylobacter devanensis

Class: Cofactor biosynthesis. Proteins placed by automatic annotation (unreviewed entries).

Sub-pathway: FAD from FMN
Step 1 of 1: FAD synthase (EC 2.7.7.2); riboflavin kinase (EC 2.7.1.26). Genes: ribF (CIGN_0764, A0A1X9SS35)
  FMN + ATP + H(+) = FAD + diphosphate [RHEA:17237]
  riboflavin + ATP = FMN + ADP + H(+) [RHEA:14357]
